A KEGG organism pathway
Organism: Mycoplasmopsis edwardii (Prokaryotes > Bacteria > Mycoplasmatota > Mycoplasmopsis)
Derived from the reference map by orthology, which does not show that the pathway is active here.

[Reactions]
* D-Fructose 6-phosphate => D-Fructose 1,6-bisphosphate. ATP + D-Fructose 6-phosphate <=> ADP + D-Fructose 1,6-bisphosphate (R00756, EC 2.7.1.11). Catalysed by 6-phosphofructokinase 1: pfkA (NCTC10132_00842).
* D-Glyceraldehyde 3-phosphate <=> Glycerone phosphate (R01015, EC 5.3.1.1). Catalysed by triosephosphate isomerase (TIM): tpiA (NCTC10132_00864).
* D-Allose 6-phosphate <=> D-Allulose 6-phosphate (R09030, EC 5.3.1.6). Catalysed by ribose 5-phosphate isomerase B: MCYN0787 (NCTC10132_00176).

Name of this pathway: Fructose and mannose metabolism - Mycoplasmopsis edwardii
KEGG pathway medw00051
Class: Metabolism > Carbohydrate metabolism
